# capecitabine pharmacodynamics pathway

Organism: Sus scrofa
Source: Rat Genome Database Pathway Ontology annotations
Evidence codes: ISO sequence orthology

The pathway of capecitabine-target interaction and of the biochemical or physiological responses to drug. Capecitabine  is used in the treatment of numerous cancers. Genetic variations can cause differences in the response of the organism to the drug.

Genes annotated directly: ISO from SMPDB (4):
- CDA (cytidine deaminase)
- CES1 (carboxylesterase 1)
- SLC28A1 (solute carrier family 28 member 1)
- TYMS (thymidylate synthetase)

Identifier: PW:0002133
Parent terms: is a capecitabine drug pathway
